# Photosynthesis > calvin cycle > ribulose-1,5-bisphosphat carboxylase/oxygenase (RuBisCo) activity > RuBisCo assembly > CPN60 chaperonin heterodimer

Organism: Oryza brachyantha
Source: MapMan bin assignment (PLAZA 5.0)

Photosynthesis > calvin cycle > ribulose-1,5-bisphosphat carboxylase/oxygenase (RuBisCo) activity > RuBisCo assembly > CPN60 chaperonin heterodimer > subunit alpha (3):
- LOC102704609 (ruBisCO large subunit-binding protein subunit alpha, chloroplastic)
- LOC102711098 (ruBisCO large subunit-binding protein subunit alpha-like)
- LOC102716954 (ruBisCO large subunit-binding protein subunit alpha)

Photosynthesis > calvin cycle > ribulose-1,5-bisphosphat carboxylase/oxygenase (RuBisCo) activity > RuBisCo assembly > CPN60 chaperonin heterodimer > subunit beta (2):
LOC102708151 LOC102705634

Identifier: 1.2.1.2.1
Parent bin: Photosynthesis > calvin cycle > ribulose-1,5-bisphosphat carboxylase/oxygenase (RuBisCo) activity > RuBisCo assembly
Child terms with annotated genes: Photosynthesis > calvin cycle > ribulose-1,5-bisphosphat carboxylase/oxygenase (RuBisCo) activity > RuBisCo assembly > CPN60 chaperonin heterodimer > subunit alpha (3); Photosynthesis > calvin cycle > ribulose-1,5-bisphosphat carboxylase/oxygenase (RuBisCo) activity > RuBisCo assembly > CPN60 chaperonin heterodimer > subunit beta (2)
